Pentose phosphate pathway in Rhizoctonia solani

Class: Carbohydrate degradation. Proteins placed by automatic annotation (unreviewed entries).

Sub-pathway: D-ribose 5-phosphate from D-ribulose 5-phosphate (non-oxidative stage)
Step 1 of 1: ribose-5-phosphate isomerase (EC 5.3.1.6). Genes: RKI1 (RSOLAG22IIIB_04070, A0A0K6FUG7)
  aldehydo-D-ribose 5-phosphate = D-ribulose 5-phosphate [RHEA:14657]

Sub-pathway: D-glyceraldehyde 3-phosphate and beta-D-fructose 6-phosphate from D-ribose 5-phosphate and D-xylulose 5-phosphate (non-oxidative stage)
Step 2 of 3: transaldolase (EC 2.2.1.2). Genes: tal (RSOLAG22IIIB_11731, A0A0K6GAG4)
  D-sedoheptulose 7-phosphate + D-glyceraldehyde 3-phosphate = D-erythrose 4-phosphate + beta-D-fructose 6-phosphate [RHEA:17053]

Sub-pathway: D-ribulose 5-phosphate from D-glucose 6-phosphate (oxidative stage)
Step 1 of 3: glucose-6-phosphate dehydrogenase (NADP(+)) (EC 1.1.1.49); glucose-6-phosphate dehydrogenase [NAD(P)(+)] (EC 1.1.1.363). Genes: RSOLAG22IIIB_00555 (A0A0K6FVA4)
  D-glucose 6-phosphate + NADP(+) = 6-phospho-D-glucono-1,5-lactone + NADPH + H(+) [RHEA:15841]
Step 2 of 3: 6-phosphogluconolactonase (EC 3.1.1.31). Genes: RSOLAG22IIIB_02484 (A0A0K6GG58)
  6-phospho-D-glucono-1,5-lactone + H2O = 6-phospho-D-gluconate + H(+) [RHEA:12556]
Step 3 of 3: phosphogluconate dehydrogenase (NADP(+)-dependent, decarboxylating) (EC 1.1.1.44). Genes: RSOLAG22IIIB_01276 (A0A0K6G5W5)
  6-phospho-D-gluconate + NADP(+) = D-ribulose 5-phosphate + CO2 + NADPH [RHEA:10116]

Sub-pathway: D-xylulose 5-phosphate from D-ribulose 5-phosphate (non-oxidative stage)
Step 1 of 1: ribulose-phosphate 3-epimerase (EC 5.1.3.1). Genes: RPE1 (RSOLAG22IIIB_01433, A0A0K6G5L5)
  D-ribulose 5-phosphate = D-xylulose 5-phosphate [RHEA:13677]
